Oxidoreductases: acting on the CH-OH group of donors (EC 1.1) in the metabolic network rhea_BOVIN of Bos taurus (Bovine)

- L-lactate dehydrogenase: NADH + H(+) + pyruvate <=> NAD(+) + (S)-lactate [generic compartment 1]. Genes: LDHAL6B or LDHA or LDHB. EC 1.1.1.27
- phosphoglycerate dehydrogenase: NADH + H(+) + 3-phosphooxypyruvate <=> NAD(+) + (2R)-3-phosphoglycerate [generic compartment 1]. Genes: PHGDH. EC 1.1.1.95
- L-threonine 3-dehydrogenase: (2S)-2-amino-3-oxobutanoate + NADH + H(+) <=> NAD(+) + L-threonine [generic compartment 1]. Genes: TDH. EC 1.1.1.103
- 9-cis-retinol + NADP(+) <=> 9-cis-retinal + NADPH + H(+) [generic compartment 1]. Genes: AKR1B1 or RDH12 or RDH14. EC 1.1.1.21
- 15-hydroxyprostaglandin dehydrogenase (NAD(+)): NADH + 15-oxoprostaglandin E2 + H(+) <=> NAD(+) + prostaglandin E2 [generic compartment 1]. Genes: HPGD. EC 1.1.1.141
- 15-hydroxyprostaglandin-D dehydrogenase (NADP(+)): prostaglandin D2 + NADP(+) <=> 15-oxoprostaglandin D2 + NADPH + H(+) [generic compartment 1]. Genes: CBR1. EC 1.1.1.196
- allyl-alcohol dehydrogenase: NADP(+) + allyl alcohol <=> NADPH + H(+) + acrolein [generic compartment 1]. Genes: AKR1A1 or AKR1B1. EC 1.1.1.54, 1.1.1.21
- NADH + H(+) + 11-dehydrocorticosterone <=> NAD(+) + corticosterone [generic compartment 1]. Genes: HSD11B2. EC 1.1.1, 1.1.1.-
- 15-hydroxyicosatetraenoate dehydrogenase: NADH + H(+) + 15-oxo-(5Z,8Z,11Z,13E)-eicosatetraenoate <=> NAD(+) + (15S)-hydroxy-(5Z,8Z,11Z,13E)-eicosatetraenoate [generic compartment 1]. Genes: HPGD. EC 1.1.1.232
- alcohol dehydrogenase: NADP(+) + S-(hydroxymethyl)glutathione <=> NADPH + H(+) + S-formylglutathione [generic compartment 1]. Genes: ADH5. EC 1.1.1.1, 1.1.1.284
- 11-cis-retinol + NADP(+) <=> 11-cis-retinal + NADPH + H(+) [generic compartment 1]. Genes: RDH12 or RDH14. EC 1.1.1, 1.1.1.-
- isocitrate dehydrogenase (NAD(+)): NADH + 2-oxoglutarate + CO2 <=> NAD(+) + D-threo-isocitrate [generic compartment 1]. Genes: IDH3A. EC 1.1.1.41
- very-long-chain 3-oxoacyl-CoA reductase: NADP(+) + (3R)-hydroxy-(7Z,10Z,13Z,16Z)-docosatetraenoyl-CoA <=> NADPH + H(+) + (7Z,10Z,13Z,16Z)-3-oxodocosatetraenoyl-CoA [generic compartment 1]. Genes: HSD17B12. EC 1.1.1.330
- S-(hydroxymethyl)glutathione dehydrogenase: S-nitrosoglutathione + NADH + H(+) <=> NAD(+) + S-(hydroxysulfenamide)glutathione [generic compartment 1]. Genes: ADH5. EC 1.1.1.284
- prostaglandin-F synthase: prostaglandin F2alpha + NADP(+) <=> NADPH + H(+) + prostaglandin H2 [generic compartment 1]. Genes: AKR1B1. EC 1.1.1.188
- NADH + H(+) + 5alpha-androstan-3,17-dione <=> 17beta-hydroxy-5alpha-androstan-3-one + NAD(+) [generic compartment 1]. Genes: HSD17B10 or DHRS9. EC 1.1.1.239, 1.1.1.62
- NADH + 11beta,17alpha-dihydroxypregn-4-ene-3,20,21-trione + H(+) <=> NAD(+) + cortisol [generic compartment 1]. Genes: HSD17B10. EC 1.1.1.150, 1.1.1.51
- 21-hydroxysteroid dehydrogenase (NAD(+)): NADH + H(+) + 17alpha-hydroxypregn-4-en-3,11,20-trione-21-al <=> NAD(+) + cortisone [generic compartment 1]. Genes: HSD17B10. EC 1.1.1.150
- 20alpha-hydroxysteroid dehydrogenase: NADP(+) + 20beta-dihydrocorticosterone <=> NADPH + H(+) + corticosterone [generic compartment 1]. Genes: CBR1. EC 1.1.1.149
- NADP(+) + nonan-1-ol <=> NADPH + nonanal + H(+) [generic compartment 1]. Genes: RDH12. EC 1.1.1.184, 1.1.1.21
- NADP(+) + pyridine 3-methanol <=> NADPH + H(+) + pyridine-3-carbaldehyde [generic compartment 1]. Genes: AKR1A1 or AKR1B1. EC 1.1.1.19, 1.1.1.2, 1.1.1.21
- carbonyl reductase (NADPH): 5beta-androstane-3alpha,17beta-diol + NADP(+) <=> 5beta-dihydrotestosterone + NADPH + H(+) [generic compartment 1]. Genes: DHRS4. EC 1.1.1.184
- 11beta-hydroxysteroid dehydrogenase: 7beta-hydroxycholesterol + NADP(+) <=> NADPH + 7-oxocholesterol + H(+) [generic compartment 1]. Genes: HSD11B1. EC 1.1.1.146
- NADP(+) + prostaglandin E2 <=> NADPH + 15-oxoprostaglandin E2 + H(+) [generic compartment 1]. Genes: CBR1. EC 1.1.1.141, 1.1.1.197
- carbonyl reductase (NADPH): NADP(+) + menadiol <=> NADPH + H(+) + menadione [generic compartment 1]. Genes: CBR1. EC 1.1.1.184
- 11beta-hydroxysteroid dehydrogenase: NADH + H(+) + androst-4-ene-3,11,17-trione <=> 11beta-hydroxyandrost-4-ene-3,17-dione + NAD(+) [generic compartment 1]. Genes: HSD11B2. EC 1.1.1.146
- 13-cis-retinol + NADP(+) <=> 13-cis-retinal + NADPH + H(+) [generic compartment 1]. Genes: AKR1B1. EC 1.1.1.105, 1.1.1.2
- 3-hydroxyisobutyrate dehydrogenase: NADH + H(+) + 2-methyl-3-oxopropanoate <=> 3-hydroxy-2-methylpropanoate + NAD(+) [generic compartment 1]. Genes: HIBADH. EC 1.1.1.31
- hydroxymethylglutaryl-CoA reductase (NADPH): (3S)-3-hydroxy-3-methylglutaryl-CoA + 2 NADPH + 2 H(+) <=> CoA + (R)-mevalonate + 2 NADP(+) [generic compartment 1]. Genes: HMGCR. EC 1.1.1.34
- 11beta-hydroxysteroid dehydrogenase: NADP(+) + cortisol <=> NADPH + H(+) + cortisone [generic compartment 1]. Genes: HSD11B1. EC 1.1.1.146
- NADH + H(+) + cortisone <=> NAD(+) + cortisol [generic compartment 1]. Genes: HSD11B2. EC 1.1.1.146, 1.1.1.51
- 3(or 17)alpha-hydroxysteroid dehydrogenase: NADH + H(+) + 5alpha-androstan-3,17-dione <=> NAD(+) + androsterone [generic compartment 1]. Genes: HSD17B6 or DHRS9 or RDH5. EC 1.1.1.209, 1.1.1.105, 1.1.1.239
- alcohol dehydrogenase: NADH + 13-cis-retinal + H(+) <=> 13-cis-retinol + NAD(+) [generic compartment 1]. Genes: RDH5. EC 1.1.1.1
- S-(hydroxymethyl)glutathione dehydrogenase: NADH + H(+) + S-formylglutathione <=> NAD(+) + S-(hydroxymethyl)glutathione [generic compartment 1]. Genes: ADH5. EC 1.1.1.284, 1.1.1.1
- alcohol dehydrogenase (NADP(+)): (R)-mevalonate + NADP(+) <=> NADPH + H(+) + (R)-mevaldate [generic compartment 1]. Genes: AKR1A1. EC 1.1.1.2
- 7alpha-hydroxysteroid dehydrogenase: 3alpha,12alpha-dihydroxy-7-oxo-5beta-cholanate + NADH + H(+) <=> cholate + NAD(+) [generic compartment 1]. Genes: HSD17B10. EC 1.1.1.159
- 11-cis-retinol dehydrogenase: NADH + 11-cis-retinal + H(+) <=> 11-cis-retinol + NAD(+) [generic compartment 1]. Genes: RDH5. EC 1.1.1.315
- 11beta-hydroxysteroid dehydrogenase: NADP(+) + corticosterone <=> NADPH + H(+) + 11-dehydrocorticosterone [generic compartment 1]. Genes: HSD11B1. EC 1.1.1.146
- 5beta-pregnan-3,20-dione + NADPH + H(+) <=> NADP(+) + 3alpha-hydroxy-5beta-pregnan-20-one [generic compartment 1]. Genes: DHRS4. EC 1.1.1.149, 1.1.1.209, 1.1.1.213, 1.1.1.357
- NADH + L-fucono-1,5-lactone + H(+) <=> alpha-L-fucose + NAD(+) [generic compartment 1]. Genes: HSD17B14. EC 1.1.1.107, 1.1.1.122
- NADH + H(+) + 5alpha-androstan-3,17-dione <=> NAD(+) + 3beta-hydroxy-5alpha-androstan-17-one [generic compartment 1]. Genes: HSD17B6. EC 1.1.1.210, 1.1.1.357, 1.1.1.50, 1.1.1.51
- 7alpha-hydroxysteroid dehydrogenase: NADH + H(+) + 7-oxolithocholate <=> NAD(+) + chenodeoxycholate [generic compartment 1]. Genes: HSD17B10. EC 1.1.1.159
- alcohol dehydrogenase: NADH + an aldehyde <=> NAD(+) + a primary alcohol [generic compartment 1]. Genes: ADH5. EC 1.1.1.1
- alcohol dehydrogenase: a secondary alcohol + NAD(+) <=> NADH + a ketone [generic compartment 1]. Genes: ADH5. EC 1.1.1.1
- aldose reductase: an aldose + NADPH <=> an alditol + NADP(+) [generic compartment 1]. Genes: AKR1B1. EC 1.1.1.21
- NADP(+) + a primary alcohol <=> NADPH + an aldehyde [generic compartment 1]. Genes: AKR1A1 or CBR1 or KCNAB1. EC 1.1.1.2, 1.1.1.71
- 15-hydroxyprostaglandin dehydrogenase (NAD(+)): 15-oxoprostaglandin E1 + NADH + H(+) <=> NAD(+) + prostaglandin E1 [generic compartment 1]. Genes: HPGD. EC 1.1.1.141
- (S)-2-hydroxy-acid oxidase: a 2-oxocarboxylate + H2O2 <=> a (2S)-2-hydroxycarboxylate + O2 [generic compartment 1]. Genes: HAO2. EC 1.1.3.15
- 3-oxoacyl-[acyl-carrier-protein] reductase: a 3-oxoacyl-[ACP] + NADPH <=> a (3R)-hydroxyacyl-[ACP] + NADP(+) [generic compartment 1]. Genes: CBR4 or FASN. EC 1.1.1.100
- glycerol-3-phosphate dehydrogenase: sn-glycerol 3-phosphate + a quinone <=> a quinol + dihydroxyacetone phosphate [generic compartment 1]. Genes: GPD2. EC 1.1.5.3
- carbonyl reductase (NADPH): a secondary alcohol + NADP(+) <=> a ketone + NADPH [generic compartment 1]. Genes: CBR1 or KCNAB1 or DHRS4. EC 1.1.1.184
- 3-hydroxyacyl-CoA dehydrogenase: NADH + a 3-oxoacyl-CoA <=> NAD(+) + a (3S)-3-hydroxyacyl-CoA [generic compartment 1]. Genes: HSD17B10. EC 1.1.1.35
- 3beta-hydroxysteroid-4alpha-carboxylate 3-dehydrogenase (decarboxylating): NADP(+) + 4alpha-carboxyzymosterol <=> NADPH + CO2 + zymosterone [generic compartment 1]. Genes: NSDHL. EC 1.1.1.170
- 3beta-hydroxysteroid-4alpha-carboxylate 3-dehydrogenase (decarboxylating): a 3beta-hydroxysteroid-4alpha-carboxylate + NADP(+) <=> a 3-oxosteroid + NADPH + CO2 [generic compartment 1]. Genes: NSDHL. EC 1.1.1.170
- NADP(+) + (3R)-hydroxy-(8Z,11Z,14Z)-eicosatrienoyl-CoA <=> NADPH + 3-oxo-(8Z,11Z,14Z)-eicosatrienoyl-CoA + H(+) [generic compartment 1]. Genes: HSD17B12. EC 1.1.1.-
- 3-oxoacyl-[acyl-carrier-protein] reductase: NADP(+) + (3R)-hydroxy-(7Z,10Z,13Z,16Z,19Z)-docosapentaenoyl-CoA <=> NADPH + H(+) + 3-oxo-(7Z,10Z,13Z,16Z,19Z)-docosapentaenoyl-CoA [generic compartment 1]. Genes: HSD17B12. EC 1.1.1.100
- 15-hydroxyprostaglandin dehydrogenase (NAD(+)): prostaglandin A1 + NAD(+) <=> NADH + 15-oxo-prostaglandin A1 + H(+) [generic compartment 1]. Genes: HPGD. EC 1.1.1.141
- 3beta-hydroxysteroid-4alpha-carboxylate 3-dehydrogenase (decarboxylating): NADP(+) + 4alpha-carboxy-4beta-methyl-5alpha-cholest-8-en-3beta-ol <=> NADPH + CO2 + 4alpha-methyl-5alpha-cholest-8-en-3-one [generic compartment 1]. Genes: NSDHL. EC 1.1.1.170
- 3beta-hydroxysteroid-4alpha-carboxylate 3-dehydrogenase (decarboxylating): NADP(+) + 4alpha-carboxy-5alpha-cholest-8-ene-3beta-ol <=> NADPH + CO2 + 5alpha-cholest-8-en-3-one [generic compartment 1]. Genes: NSDHL. EC 1.1.1.170
- 3beta-hydroxysteroid-4alpha-carboxylate 3-dehydrogenase (decarboxylating): NADH + CO2 + zymosterone <=> NAD(+) + 4alpha-carboxyzymosterol [generic compartment 1]. Genes: NSDHL. EC 1.1.1.170
- 3beta-hydroxysteroid-4alpha-carboxylate 3-dehydrogenase (decarboxylating): NADH + CO2 + 4alpha-methyl-5alpha-cholest-8-en-3-one <=> NAD(+) + 4alpha-carboxy-4beta-methyl-5alpha-cholest-8-en-3beta-ol [generic compartment 1]. Genes: NSDHL. EC 1.1.1.170
- 3beta-hydroxysteroid-4alpha-carboxylate 3-dehydrogenase (decarboxylating): NADH + CO2 + 5alpha-cholest-8-en-3-one <=> NAD(+) + 4alpha-carboxy-5alpha-cholest-8-ene-3beta-ol [generic compartment 1]. Genes: NSDHL. EC 1.1.1.170
- all-trans-retinol dehydrogenase (NAD(+)): all-trans-retinol--[retinol-binding protein] + NAD(+) <=> all-trans-retinal--[retinol-binding protein] + NADH [generic compartment 1]. Genes: HSD17B6. EC 1.1.1.105
- very-long-chain 3-oxoacyl-CoA reductase: NADP(+) + a (3R)-3-hydroxyacyl-CoA <=> NADPH + a very-long-chain 3-oxoacyl-CoA [generic compartment 1]. Genes: HSD17B12. EC 1.1.1.330
- (E)-non-2-enal + NADPH + H(+) <=> NADP(+) + (E)-non-2-en-1-ol [generic compartment 1]. Genes: RDH12. EC 1.1.1
- alcohol dehydrogenase (NADP(+)): 3-methyl-2-butenal + NADPH + H(+) <=> NADP(+) + prenol [generic compartment 1]. Genes: AKR1B1. EC 1.1.1.2
- (S)-2-hydroxy-acid oxidase: 2-oxooctanoate + H2O2 <=> 2-hydroxyoctanoate + O2 [generic compartment 1]. Genes: HAO2. EC 1.1.3.15
- 3-hydroxyacyl-CoA dehydrogenase: 2-methyl-3-oxobutanoyl-CoA + NADH + H(+) <=> (2S,3S)-3-hydroxy-2-methylbutanoyl-CoA + NAD(+) [generic compartment 1]. Genes: HSD17B10. EC 1.1.1.35, 1.1.1.178
- IMP dehydrogenase: IMP + NAD(+) + H2O <=> XMP + NADH + H(+) [generic compartment 1]. Genes: IMPDH1 or IMPDH2. EC 1.1.1.205
- prostaglandin-F synthase: prostaglandin D2 + NADPH + H(+) <=> prostaglandin F2alpha + NADP(+) [generic compartment 1]. Genes: AKR1C3 or PGFS2_BOVIN. EC 1.1.1.188
- L-2-hydroxyglutarate dehydrogenase: AH2 + 2-oxoglutarate <=> (S)-2-hydroxyglutarate + A [generic compartment 1]. Genes: L2HGDH. EC 1.1.99.2
- 3-hydroxyacyl-CoA dehydrogenase: acetoacetyl-CoA + NADH + H(+) <=> (3S)-3-hydroxybutanoyl-CoA + NAD(+) [generic compartment 1]. Genes: HSD17B10. EC 1.1.1.35, 1.1.1.178
- all-trans-retinol dehydrogenase (NAD(+)): NADH + all-trans-retinal + H(+) <=> all-trans-retinol + NAD(+) [generic compartment 1]. Genes: HSD17B6 or DHRS9 or DHRS7C. EC 1.1.1.105
- NADP-retinol dehydrogenase: all-trans-retinol + NADP(+) <=> all-trans-retinal + NADPH + H(+) [generic compartment 1]. Genes: AKR1B1 or DHRS3 or DHRS4 or RDH10 or RDH12 or RDH14 or RDH8. EC 1.1.1.300
- D-2-hydroxyglutarate dehydrogenase: AH2 + 2-oxoglutarate <=> (R)-2-hydroxyglutarate + A [generic compartment 1]. Genes: D2HGDH. EC 1.1.99.39
- 15-hydroxyprostaglandin dehydrogenase (NADP(+)): 15-oxoprostaglandin E1 + NADPH + H(+) <=> NADP(+) + prostaglandin E1 [generic compartment 1]. Genes: CBR1. EC 1.1.1.197
- carbonyl reductase (NADPH): prostaglandin F2alpha + NADP(+) <=> NADPH + H(+) + prostaglandin E2 [generic compartment 1]. Genes: CBR1. EC 1.1.1.184, 1.1.1.189
- isocitrate dehydrogenase (NADP(+)): NADP(+) + D-threo-isocitrate <=> 2-oxoglutarate + NADPH + CO2 [generic compartment 1]. Genes: IDH1 or IDH2. EC 1.1.1.42
- alcohol dehydrogenase: NADH + 5alpha-pregnane-3,20-dione + H(+) <=> NAD(+) + 3beta-hydroxy-5alpha-pregnane-20-one [generic compartment 1]. Genes: DHRS9. EC 1.1.1.1
- 3-hydroxyacyl-CoA dehydrogenase: 3-oxohexadecanoyl-CoA + NADH + H(+) <=> (3S)-hydroxyhexadecanoyl-CoA + NAD(+) [generic compartment 1]. Genes: HSD17B10. EC 1.1.1.35
- L-gulonate 3-dehydrogenase: NADH + 3-dehydro-L-gulonate + H(+) <=> L-gulonate + NAD(+) [generic compartment 1]. Genes: CRYL1. EC 1.1.1.45
- (S)-malate dehydrogenase (NAD(+), oxaloacetate-forming): NADH + H(+) + oxaloacetate <=> (S)-malate + NAD(+) [generic compartment 1]. Genes: MDH1 or MDH2 or PHGDH. EC 1.1.1.37
- 11-cis-retinol dehydrogenase: NADH + 9-cis-retinal + H(+) <=> 9-cis-retinol + NAD(+) [generic compartment 1]. Genes: RDH5. EC 1.1.1.315
- D-xylose 1-dehydrogenase (NADP(+), D-xylono-1,5-lactone-forming): D-xylose + NADP(+) <=> D-xylono-1,5-lactone + NADPH + H(+) [generic compartment 1]. Genes: DHDH. EC 1.1.1.179
- 11beta-hydroxysteroid dehydrogenase: an 11beta-hydroxysteroid + NADP(+) <=> NADPH + an 11-oxosteroid [generic compartment 1]. Genes: HSD11B1. EC 1.1.1.146
- hydroxyacid-oxoacid transhydrogenase: (R)-2-hydroxyglutarate + acetoacetate <=> (S)-3-hydroxybutanoate + 2-oxoglutarate [generic compartment 1]. Genes: ADHFE1. EC 1.1.99.24
- 2-oxoglutarate reductase: NADH + 2-oxoglutarate + H(+) <=> (R)-2-hydroxyglutarate + NAD(+) [generic compartment 1]. Genes: PHGDH. EC 1.1.1.399, 1.1.1.95
- NADH + 2-oxoglutarate + H(+) <=> (S)-2-hydroxyglutarate + NAD(+) [generic compartment 1]. Genes: MDH1. EC 1.1.1.272, 1.1.1.399, 1.1.1.95
- L-iditol 2-dehydrogenase: NADH + keto-L-sorbose + H(+) <=> L-iditol + NAD(+) [generic compartment 1]. Genes: SORD. EC 1.1.1.14
- glucuronate reductase: L-gulonate + NADP(+) <=> aldehydo-D-glucuronate + NADPH + H(+) [generic compartment 1]. Genes: AKR1A1. EC 1.1.1.19
- alcohol dehydrogenase (NADP(+)): (E)-hex-2-en-1-ol + NADP(+) <=> (E)-hex-2-enal + NADPH + H(+) [generic compartment 1]. Genes: AKR1B1. EC 1.1.1.2
- 3-dehydrosphinganine reductase: sphinganine + NADP(+) <=> NADPH + H(+) + 3-oxosphinganine [generic compartment 1]. Genes: KDSR. EC 1.1.1.102
- 3beta-hydroxysteroid 3-dehydrogenase: NADP(+) + a 3beta-hydroxysteroid <=> a 3-oxosteroid + NADPH [generic compartment 1]. Genes: DHRS11. EC 1.1.1.270
- 3-hydroxyacyl-CoA dehydrogenase: 3-oxooctanoyl-CoA + NADH + H(+) <=> (3S)-hydroxyoctanoyl-CoA + NAD(+) [generic compartment 1]. Genes: HSD17B10. EC 1.1.1.35
- hydroxyacid-oxoacid transhydrogenase: (R)-2-hydroxyglutarate + succinate semialdehyde <=> 2-oxoglutarate + 4-hydroxybutanoate [generic compartment 1]. Genes: ADHFE1. EC 1.1.99.24
- 11beta-hydroxysteroid dehydrogenase: NADP(+) + chenodeoxycholate <=> NADPH + H(+) + 7-oxolithocholate [generic compartment 1]. Genes: HSD11B1. EC 1.1.1.146, 1.1.1.201
- D/L-glyceraldehyde reductase: NADP(+) + glycerol <=> D-glyceraldehyde + NADPH + H(+) [generic compartment 1]. Genes: AKR1A1 or AKR1B1. EC 1.1.1.372, 1.1.1.2, 1.1.1.19, 1.1.1.21
- D/L-glyceraldehyde reductase: NADP(+) + glycerol <=> L-glyceraldehyde + NADPH + H(+) [generic compartment 1]. Genes: AKR1A1 or AKR1B1. EC 1.1.1.372, 1.1.1.2, 1.1.1.21
- sepiapterin reductase (L-erythro-7,8-dihydrobiopterin forming): L-sepiapterin + NADPH + H(+) <=> NADP(+) + L-erythro-7,8-dihydrobiopterin [generic compartment 1]. Genes: SPR. EC 1.1.1.153
- sepiapterin reductase (L-erythro-7,8-dihydrobiopterin forming): (6R)-L-erythro-5,6,7,8-tetrahydrobiopterin + 2 NADP(+) <=> 2 NADPH + 2 H(+) + 6-pyruvoyl-5,6,7,8-tetrahydropterin [generic compartment 1]. Genes: SPR. EC 1.1.1.153
- 4-oxoproline reductase: NADH + H(+) + 4-oxo-L-proline <=> NAD(+) + cis-4-hydroxy-L-proline [generic compartment 1]. Genes: BDH2. EC 1.1.1.104
- 3alpha-(17beta)-hydroxysteroid dehydrogenase (NAD(+)): androst-4-ene-3,17-dione + NADH + H(+) <=> testosterone + NAD(+) [generic compartment 1]. Genes: HSD17B6 or HSD17B10. EC 1.1.1.239, 1.1.1.62
- 17beta-estradiol 17-dehydrogenase: NADH + estrone + H(+) <=> NAD(+) + 17beta-estradiol [generic compartment 1]. Genes: HSD17B12 or DHRS11 or HSD17B6 or HSD17B10. EC 1.1.1.62, 1.1.1.239
- D-xylulose reductase: NADH + keto-D-fructose + H(+) <=> D-sorbitol + NAD(+) [generic compartment 1]. Genes: SORD. EC 1.1.1.9, 1.1.1.14
- D-xylulose reductase: NADH + D-xylulose + H(+) <=> NAD(+) + xylitol [generic compartment 1]. Genes: SORD. EC 1.1.1.9, 1.1.1.14
- 3beta-hydroxy-Delta(5)-steroid dehydrogenase: NADH + a 3-oxo-Delta(5)-steroid <=> NAD(+) + a 3beta-hydroxy-Delta(5)-steroid [generic compartment 1]. Genes: HSD3B1. EC 1.1.1.145
- 7beta-hydroxysteroid dehydrogenase (NADP(+)): NADP(+) + a 7beta-hydroxysteroid <=> NADPH + a 7-oxosteroid [generic compartment 1]. Genes: HSD11B1. EC 1.1.1.201
- L-xylulose reductase: NADP(+) + xylitol <=> L-xylulose + NADPH + H(+) [generic compartment 1]. Genes: DCXR. EC 1.1.1.10
- 3alpha(or 20beta)-hydroxysteroid dehydrogenase: NADH + 17beta-hydroxy-5alpha-androstan-3-one + H(+) <=> 5alpha-androstane-3alpha,17beta-diol + NAD(+) [generic compartment 1]. Genes: HSD17B6 or HSD17B10 or DHRS9 or RDH5. EC 1.1.1.53, 1.1.1.105, 1.1.1.239
- UDP-glucose 6-dehydrogenase: UDP-alpha-D-glucuronate + 2 NADH + 3 H(+) <=> UDP-alpha-D-glucose + 2 NAD(+) + H2O [generic compartment 1]. Genes: UGDH. EC 1.1.1.22
- 3beta-hydroxysteroid-4alpha-carboxylate 3-dehydrogenase (decarboxylating): NADH + 3-dehydro-4alpha-methylzymosterol + CO2 <=> NAD(+) + 4beta-methylzymosterol-4alpha-carboxylate [generic compartment 1]. Genes: NSDHL. EC 1.1.1.170
- 3beta-hydroxysteroid-4alpha-carboxylate 3-dehydrogenase (decarboxylating): NADH + a 3-oxosteroid + CO2 <=> a 3beta-hydroxysteroid-4alpha-carboxylate + NAD(+) [generic compartment 1]. Genes: NSDHL. EC 1.1.1.170
- alcohol dehydrogenase (NADP(+)): D-glucurono-3,6-lactone + NADPH + H(+) <=> L-gulono-1,4-lactone + NADP(+) [generic compartment 1]. Genes: AKR1A1. EC 1.1.1.2, 1.1.1.20
- 3-oxooctadecanoyl-CoA + NADPH + H(+) <=> (3R)-hydroxyoctadecanoyl-CoA + NADP(+) [generic compartment 1]. Genes: HSD17B12. EC 1.1.1.-
- 17beta-estradiol 17-dehydrogenase: NADP(+) + 17beta-estradiol <=> estrone + NADPH + H(+) [generic compartment 1]. Genes: HSD17B12 or DHRS11 or HSD17B6. EC 1.1.1.62
- 3(or 17)alpha-hydroxysteroid dehydrogenase: NADH + 5alpha-pregnane-3,20-dione + H(+) <=> NAD(+) + 3alpha-hydroxy-5alpha-pregnan-20-one [generic compartment 1]. Genes: HSD17B6 or HSD17B10 or DHRS9. EC 1.1.1.209
- L-gulonolactone oxidase: L-gulono-1,4-lactone + O2 <=> L-ascorbate + H(+) + H2O2 [generic compartment 1]. Genes: GULO. EC 1.1.3.8
- 3-hydroxybutyrate dehydrogenase: NADH + H(+) + acetoacetate <=> (R)-3-hydroxybutanoate + NAD(+) [generic compartment 1]. Genes: BDH1 or BDH2. EC 1.1.1.30
- glycerol-3-phosphate dehydrogenase (NAD(+)): NADH + H(+) + dihydroxyacetone phosphate <=> NAD(+) + sn-glycerol 3-phosphate [generic compartment 1]. Genes: GPD1. EC 1.1.1.8
- D-threo-aldose 1-dehydrogenase: NADH + D-arabinono-1,5-lactone + H(+) <=> D-arabinose + NAD(+) [generic compartment 1]. Genes: HSD17B14. EC 1.1.1.122
- D-threo-aldose 1-dehydrogenase: NADH + L-galactono-1,5-lactone + H(+) <=> L-galactose + NAD(+) [generic compartment 1]. Genes: HSD17B14. EC 1.1.1.122
- (S)-malate dehydrogenase (NAD(+), oxaloacetate-forming): NADH + 3-(4-hydroxyphenyl)pyruvate + H(+) <=> NAD(+) + (2R)-2-hydroxy-3-(4-hydroxyphenyl)propanoate [generic compartment 1]. Genes: MDH1. EC 1.1.1.37
- 3beta-hydroxysteroid-4alpha-carboxylate 3-dehydrogenase (decarboxylating): NADP(+) + 4beta-methylzymosterol-4alpha-carboxylate <=> NADPH + 3-dehydro-4alpha-methylzymosterol + CO2 [generic compartment 1]. Genes: NSDHL. EC 1.1.1.170
- NADP(+) + hydroxyacetone <=> NADPH + H(+) + methylglyoxal [generic compartment 1]. Genes: AKR1A1 or KCNAB2. EC 1.1.1.2
